Organism: Rattus norvegicus (translated from human by orthology)
Evidence: text mining, prediction, high-throughput screens or automatic expansion of pathway diagrams; not curated as such by hand

Text-mined or predicted regulation:
1. Transcription factors without a cited paper, each regulates transcription of [this gene product]: Ets1, Fos, Hnf4a [PAZAR, DoRothEA confidence D]; Sp2 [ENCODE-proximal]

Target: Zscan26
Identifier: D3ZFY2